Glutamate metabolism in Paenibacillus naphthalenovorans 32O Y
Subsystem of EMBL GEMs Paenibacillus naphthalenovorans 32O Y, a genome-scale metabolic model of Paenibacillus naphthalenovorans 32O Y. It holds 3 reactions and 4 genes.
The model file names no subsystems; reactions are grouped by the subsystem or pathway that their identifiers have in BiGG, VMH, KEGG or MetaCyc, so a group may be only a fragment of its pathway.

reaction | equation | compartment | EC | gene rule | PMID
GLNS: Glutamine synthetase | ATP + L-Glutamate + Ammonium → ADP + L-Glutamine + H+ + Phosphate | cytosol | 6.3.1.2 | WP_062406759.1 or WP_062408738.1 | -
GLUN: Glutaminase | L-Glutamine + H2O → L-Glutamate + Ammonium | cytosol | 6.3.5.5 | WP_062409370.1 | -
GLUDy: Glutamate dehydrogenase (NADP) | L-Glutamate + H2O + NADP+ ⇌ 2-Oxoglutarate + H+ + NADPH + Ammonium | cytosol | 1.4.1.4 | WP_054818182.1 | -